Protein translocation > endoplasmic reticulum > GET post-translational insertion system > GET4-GET5 scaffold subcomplex > GET3-recruitment component GET4
Brassica oleracea, MapMan bin assignment (PLAZA 5.0)

Identifier: 23.3.2.3.1
Parent bin: Protein translocation > endoplasmic reticulum > GET post-translational insertion system > GET4-GET5 scaffold subcomplex

Genes assigned to this bin (2):
- BolC3t18594H
- BolC9t53837H
